A KEGG organism pathway
Organism: Methanosphaera sp. ISO3-F5 (Prokaryotes > Archaea > Methanobacteriota > Methanosphaera)
The steps and any description are KEGG's general ones. This genome's genes are matched to them by orthology.

Reactions
* 2,3-Dimethyl-5-phytylquinol <=> gamma-Tocopherol (R07502, EC 5.5.1.24). Catalysed by tocopherol cyclase: PXD04_10785.
* 2-Methyl-6-phytylquinol <=> delta-Tocopherol (R07503, EC 5.5.1.24). Catalysed by tocopherol cyclase: PXD04_10785.
* 6-Geranylgeranyl-2,3-dimethylbenzene-1,4-diol => gamma-Tocotrienol. gamma-Tocotrienol <=> 6-Geranylgeranyl-2,3-dimethylbenzene-1,4-diol (R10624, EC 5.5.1.24). Catalysed by tocopherol cyclase: PXD04_10785.
* 6-Geranylgeranyl-2-methylbenzene-1,4-diol => delta-Tocotrienol. delta-Tocotrienol <=> 6-Geranylgeranyl-2-methylbenzene-1,4-diol (R10623, EC 5.5.1.24). Catalysed by tocopherol cyclase: PXD04_10785.
* 4-Hydroxy-3-polyprenylbenzoate => 2-Polyprenylphenol. 2-Polyprenylphenol + CO2 <=> 4-Hydroxy-3-polyprenylbenzoate (R04985, EC 4.1.1.98). Catalysed by flavin prenyltransferase: PXD04_04245.

The pathway described above: Ubiquinone and other terpenoid-quinone biosynthesis - Methanosphaera sp. ISO3-F5
KEGG pathway meis00130
Class: Metabolism > Metabolism of cofactors and vitamins
